2759694.3 (emmamglass/bacterialvaginosis_interactions): Lysine biosynthesis
Organism: Gardnerella massiliensis
4 reactions and 7 genes.
The model file names no subsystems; reactions are grouped by the subsystem or pathway that their identifiers have in BiGG, VMH, KEGG or MetaCyc, so a group may be only a fragment of its pathway.
The model names genes by KEGG entries, such as mthm:FZP57_05255. These are probably homologs, not this organism's own genes.

1. Udp-N-Acetylmuramoyl-L-Alanyl-D-Glutamate:(L)-Meso-2,6-Diaminoheptanedioate Gamma-Ligase (Adp-Forming), EC 6.3.2.13
   meso-2,6-Diaminopimelate + UDP-N-acetylmuramoyl-L-alanyl-D-glutamate + ATP → UDP-N-acetylmuramoyl-L-alanyl-D-gamma-glutamyl-meso-2-6-diaminopimelate + ADP + Phosphate + H+  (cytosol)
   Genes: mthm:FZP57_05255 or blo:BL1356 or svu:B1H20_07340

2. UDP-N-acetylmuramoyl-L-alanyl-D-glutamyl-meso-2,6-diaminopimeloyl-D-alanyl-D-alanine synthetase, EC 6.3.2.10, 6.3.2.15
   Ala-Ala + ATP + UDP-N-acetylmuramoyl-L-alanyl-D-gamma-glutamyl-meso-2-6-diaminopimelate ⇌ UDP-N-acetylmuramoyl-L-alanyl-D-glutamyl-6-carboxy-L-lysyl-D-alanyl- D-alanine + ADP + Phosphate + H+  (cytosol)
   Genes: gva:HMPREF0424_1105 or slac:SKTS_14590

3. N-Succinyl-LL-2,6-diaminoheptanedioate amidohydrolase, EC 3.5.1.18
   N-Succinyl-L-2,6-diaminopimelate + H2O ⇌ LL-2,6-Diaminopimelate + Succinate  (cytosol)
   Genes: sor:SOR_1831

4. Acetyl-L,L-diaminopimelate aminotransferase, EC 2.6.1.-
   N-acetyl-LL-2,6-diaminopimelate + 2-Oxoglutarate ⇌ L-2-Acetamido-6-oxopimelate + L-Glutamate  (cytosol)
   Genes: pchi:PC41400_22700

Genes: mthm:FZP57_05255, blo:BL1356, svu:B1H20_07340, sor:SOR_1831, gva:HMPREF0424_1105, slac:SKTS_14590, pchi:PC41400_22700